Glycine biosynthesis I

Organism: Secale cereale
Source: Plant Reactome R-SCR-1119311; GO: glycine biosynthetic process (GO:0006545)

Inferred computationally, by protein orthology, from the curated rice pathway; names of forms and residue numbers follow that pathway's proteins.

Parent pathway: Amino acid biosynthesis

Steps:

Step 1. Glycine hydroxymethyltransferase
Reaction: L-Ser + THF -> 5,10-methylene-THF + Gly + H2O
Takes place in: cytosol
Enzyme or catalyst: SECCE4Rv1G0222410 [mitochondrial matrix], glycine hydroxymethyltransferase activity (EC 2.1.2.1)
Where:
  L-Ser = L-serine zwitterion
  THF = (6S)-5,6,7,8-tetrahydrofolate(2-)
  5,10-methylene-THF = (6R)-5,10-methylenetetrahydrofolic acid
  Gly = glycine zwitterion
Follows, from another pathway: dihydrofolate reductase (in Tetrahydrofolate biosynthesis I)
Leads on, in another pathway, to: folylpolyglutamate synthetase (in Folate polyglutamylation I); Formate--tetrahydrofolate ligase (in Folate polyglutamylation I); a 5,10-methylene-tetrahydrofolate+L-glutamate+ATP->a 5,10-methylene-tetrahydrofolate+phosphate+ADP (in Folate polyglutamylation I)

Genes (1): SECCE4Rv1G0222410